Threonine and Lysine Metabolism in Marinococcus halotolerans DSM 16375
Subsystem of EMBL GEMs Marinococcus halotolerans DSM 16375, a genome-scale metabolic model of Marinococcus halotolerans DSM 16375. It holds 13 reactions and 15 genes.
The model file names no subsystems; reactions are grouped by the subsystem or pathway that their identifiers have in BiGG, VMH, KEGG or MetaCyc, so a group may be only a fragment of its pathway.

1. Aspartate kinase (ASPK), EC 2.7.2.4
   L-Aspartate + ATP <-> 4-Phospho-L-aspartate + ADP  (cytosol)
   Genes: WP_022792669.1 or WP_022792818.1

2. Aspartate-semialdehyde dehydrogenase (ASAD), EC 1.2.1.11
   L-Aspartate 4-semialdehyde + NADP+ + Phosphate <-> 4-Phospho-L-aspartate + H+ + NADPH  (cytosol)
   Genes: WP_022792817.1

3. Homoserine dehydrogenase (NADPH) (HSDy), EC 1.1.1.3
   L-Homoserine + NADP+ <-> L-Aspartate 4-semialdehyde + H+ + NADPH  (cytosol)
   Genes: WP_022792207.1 or WP_022793947.1

4. Dihydrodipicolinate synthase (DHDPS)
   L-Aspartate 4-semialdehyde + Pyruvate -> 2,3-Dihydrodipicolinate + H+ + 2 H2O  (cytosol)
   Genes: WP_022792201.1

5. Dihydrodipicolinate reductase (NADPH) (DHDPRy), EC 1.3.1.26
   2,3-Dihydrodipicolinate + H+ + NADPH -> NADP+ + 2,3,4,5-Tetrahydrodipicolinate  (cytosol)
   Genes: WP_022792251.1

6. Tetrahydrodipicolinate succinylase (THDPS), EC 2.3.1.117
   H2O + Succinyl-CoA + 2,3,4,5-Tetrahydrodipicolinate -> CoA + N-Succinyl-2-L-amino-6-oxoheptanedioate  (cytosol)

7. Succinyldiaminopimelate transaminase (SDPTA), EC 2.6.1.17
   2-Oxoglutarate + N-Succinyl-LL-2,6-diaminoheptanedioate <-> L-Glutamate + N-Succinyl-2-L-amino-6-oxoheptanedioate  (cytosol)

8. Homoserine kinase (HSK), EC 2.7.1.39
   ATP + L-Homoserine -> ADP + H+ + O-Phospho-L-homoserine  (cytosol)
   Genes: WP_084687324.1

9. Threonine synthase (THRS), EC 4.2.3.1
   H2O + O-Phospho-L-homoserine -> Phosphate + L-Threonine  (cytosol)
   Genes: WP_022793948.1 or WP_022794782.1

10. Succinyl-diaminopimelate desuccinylase (SDPDS), EC 3.5.1.18
   H2O + N-Succinyl-LL-2,6-diaminoheptanedioate -> LL-2,6-Diaminoheptanedioate + Succinate  (cytosol)
   Genes: WP_022794344.1 or WP_051143863.1

11. Diaminopimelate epimerase (DAPE), EC 5.1.1.7
   LL-2,6-Diaminoheptanedioate <-> Meso-2,6-Diaminoheptanedioate  (cytosol)
   Genes: WP_022794139.1

12. Diaminopimelate decarboxylase (DAPDC), EC 4.1.1.20
   Meso-2,6-Diaminoheptanedioate + H+ -> CO2 + L-Lysine  (cytosol)
   Genes: WP_022792318.1

13. Lysine decarboxylase (LYSDC), EC 4.1.1.18
   H+ + L-Lysine -> 1,5-Diaminopentane + CO2  (cytosol)
   Genes: WP_022792892.1